Thiamine diphosphate biosynthesis in Pseudomonas saponiphila

Class: Cofactor biosynthesis. Proteins placed by automatic annotation (unreviewed entries).

Sub-pathway: thiamine phosphate from 4-amino-2-methyl-5-diphosphomethylpyrimidine and 4-methyl-5-(2-phosphoethyl)-thiazole
Step 1 of 1: thiamine phosphate synthase (EC 2.5.1.3). Genes: thiE (SAMN05216178_0601, A0A1H4JN80)
  4-methyl-5-(2-phosphooxyethyl)-thiazole + 4-amino-2-methyl-5-(diphosphooxymethyl)pyrimidine + H(+) = thiamine phosphate + diphosphate [RHEA:22328]
  2-(2-carboxy-4-methylthiazol-5-yl)ethyl phosphate + 4-amino-2-methyl-5-(diphosphooxymethyl)pyrimidine + 2 H(+) = thiamine phosphate + CO2 + diphosphate [RHEA:47848]
  2-[(2R,5Z)-2-carboxy-4-methylthiazol-5(2H)-ylidene]ethyl phosphate + 4-amino-2-methyl-5-(diphosphooxymethyl)pyrimidine + 2 H(+) = thiamine phosphate + CO2 + diphosphate [RHEA:47844]

Sub-pathway: thiamine diphosphate from thiamine phosphate
Step 1 of 1: thiamine-phosphate kinase (EC 2.7.4.16). Genes: thiL (SAMN05216178_0513, A0A1H4JL74)
  thiamine phosphate + ATP = thiamine diphosphate + ADP [RHEA:15913]

Not placed at a step:
Member: tRNA uracil 4-sulfurtransferase (EC 2.8.1.4). Genes: thiI (SAMN05216178_5124, A0A1H4VVQ6)
  [ThiI sulfur-carrier protein]-S-sulfanyl-L-cysteine + a uridine in tRNA + 2 reduced [2Fe-2S]-[ferredoxin] + ATP + H(+) = [ThiI sulfur-carrier protein]-L-cysteine + a 4-thiouridine in tRNA + 2 oxidized [2Fe-2S]-[ferredoxin] + AMP + diphosphate [RHEA:24176]
  [ThiS sulfur-carrier protein]-C-terminal Gly-Gly-AMP + S-sulfanyl-L-cysteinyl-[cysteine desulfurase] + AH2 = [ThiS sulfur-carrier protein]-C-terminal-Gly-aminoethanethioate + L-cysteinyl-[cysteine desulfurase] + A + AMP + 2 H(+) [RHEA:43340]
Member: phosphomethylpyrimidine synthase (EC 4.1.99.17). Genes: thiC (SAMN05216178_5279, A0A1H4W8A9)
  5-amino-1-(5-phospho-beta-D-ribosyl)imidazole + S-adenosyl-L-methionine = 4-amino-2-methyl-5-(phosphooxymethyl)pyrimidine + CO + 5'-deoxyadenosine + formate + L-methionine + 3 H(+) [RHEA:24840]
Member: thiazole synthase (EC 2.8.1.10). Genes: thiG (SAMN05216178_0141, A0A1H4J6V8)
  [ThiS sulfur-carrier protein]-C-terminal-Gly-aminoethanethioate + 2-iminoacetate + 1-deoxy-D-xylulose 5-phosphate = [ThiS sulfur-carrier protein]-C-terminal Gly-Gly + 2-[(2R,5Z)-2-carboxy-4-methylthiazol-5(2H)-ylidene]ethyl phosphate + 2 H2O + H(+) [RHEA:26297]
Other members. Genes: SAMN05216178_0602 (A0A1H4JP08), SAMN05216178_0713 (A0A1H4JS44)
